A KEGG organism pathway
Organism: Rhizosphaericola mali (Prokaryotes > Bacteria > Bacteroidota > Rhizosphaericola)
Projected from a reference pathway through KEGG orthologs, so not all of it need apply to this organism.

[Reaction sequence 1 (genes listed for only part of it)]
1) Tetrahydrofolate <=> 5,10-Methylenetetrahydrofolate. 5,10-Methylenetetrahydrofolate + Glycine + H2O <=> Tetrahydrofolate + L-Serine (R00945, EC 2.1.2.1). Catalysed by glycine hydroxymethyltransferase: E0W69_019980.
2) 5,10-Methylenetetrahydrofolate <=> 5,10-Methenyltetrahydrofolate. 5,10-Methylenetetrahydrofolate + NADP+ <=> 5,10-Methenyltetrahydrofolate + NADPH (R01220, EC 1.5.1.5). Catalysed by methylenetetrahydrofolate dehydrogenase (NADP+) / methenyltetrahydrofolate cyclohydrolase: folD (E0W69_013560).
3) 5,10-Methenyltetrahydrofolate <=> 10-Formyltetrahydrofolate. 5,10-Methenyltetrahydrofolate + H2O <=> 10-Formyltetrahydrofolate + H+ (R01655, EC 3.5.4.9). Catalysed by methylenetetrahydrofolate dehydrogenase (NADP+) / methenyltetrahydrofolate cyclohydrolase: folD.
4) 10-Formyltetrahydrofolate <=> Tetrahydrofolate. Reaction R00943. No gene is listed for this step.

[Further reactions]
- Tetrahydrofolate <=> 5,10-Methylenetetrahydrofolate. [Protein]-S8-aminomethyldihydrolipoyllysine + Tetrahydrofolate <=> Dihydrolipoylprotein + 5,10-Methylenetetrahydrofolate + Ammonia (R04125, EC 2.1.2.10). Catalysed by glycine cleavage system T protein (aminomethyltransferase): gcvT (E0W69_017440).
- 5,10-Methylenetetrahydrofolate <=> Dihydrofolate. dUMP + 5,10-Methylenetetrahydrofolate <=> Dihydrofolate + dTMP (R02101, EC 2.1.1.45). Catalysed by thymidylate synthase: E0W69_014350.
- Dihydrofolate <=> Tetrahydrofolate. Tetrahydrofolate + NAD+ <=> Dihydrofolate + NADH + H+ (R00936, EC 1.5.1.3). Catalysed by dihydrofolate reductase: E0W69_014360, E0W69_003980.
- Dihydrofolate <=> Tetrahydrofolate. Tetrahydrofolate + NADP+ <=> Dihydrofolate + NADPH + H+ (R00939, EC 1.5.1.3). Catalysed by dihydrofolate reductase: E0W69_014360, E0W69_003980.
- 5,10-Methylenetetrahydrofolate => 5-Methyltetrahydrofolate. 5-Methyltetrahydrofolate + NAD+ <=> 5,10-Methylenetetrahydrofolate + NADH + H+ (R07168, EC 1.5.1.54). Catalysed by methylenetetrahydrofolate reductase (NADH): metF (E0W69_013410).
- 5,10-Methenyltetrahydrofolate => Folinic acid. Folinic acid <=> 5,10-Methenyltetrahydrofolate + H2O (R02300, EC 2.1.2.10). Catalysed by glycine cleavage system T protein (aminomethyltransferase): gcvT.
- Folinic acid => 5,10-Methenyltetrahydrofolate. ATP + Folinic acid + H+ <=> ADP + Orthophosphate + 5,10-Methenyltetrahydrofolate (R02301, EC 6.3.3.2). Catalysed by 5-formyltetrahydrofolate cyclo-ligase: E0W69_001885.
- 5,10-Methenyltetrahydrofolate => Tetrahydrofolate. 5'-Phosphoribosylglycinamide + 5,10-Methenyltetrahydrofolate + H2O <=> 5'-Phosphoribosyl-N-formylglycinamide + Tetrahydrofolate (R04326, EC 2.1.2.2). Catalysed by phosphoribosylglycinamide formyltransferase 1: E0W69_017940.
- 10-Formyltetrahydrofolate => Tetrahydrofolate. 10-Formyltetrahydrofolate + H2O <=> Formate + Tetrahydrofolate (R00944, EC 3.5.1.10). Catalysed by formyltetrahydrofolate deformylase: purU (E0W69_018635).
- 10-Formyltetrahydrofolate => Tetrahydrofolate. L-Methionyl-tRNA + 10-Formyltetrahydrofolate <=> Tetrahydrofolate + N-Formylmethionyl-tRNA (R03940, EC 2.1.2.9). Catalysed by methionyl-tRNA formyltransferase: E0W69_019795.
- 10-Formyltetrahydrofolate <=> Tetrahydrofolate. 10-Formyltetrahydrofolate + 5'-Phosphoribosylglycinamide <=> Tetrahydrofolate + 5'-Phosphoribosyl-N-formylglycinamide (R04325, EC 2.1.2.2). Catalysed by phosphoribosylglycinamide formyltransferase 1: E0W69_017940.
- 10-Formyltetrahydrofolate <=> Tetrahydrofolate. 10-Formyltetrahydrofolate + 1-(5'-Phosphoribosyl)-5-amino-4-imidazolecarboxamide <=> Tetrahydrofolate + 1-(5'-Phosphoribosyl)-5-formamido-4-imidazolecarboxamide (R04560, EC 2.1.2.3). Catalysed by phosphoribosylaminoimidazolecarboxamide formyltransferase / IMP cyclohydrolase: purH (E0W69_019875).
- Folate => Tetrahydrofolate. Tetrahydrofolate + 2 NAD+ <=> Folate + 2 NADH + 2 H+ (R00937, EC 1.5.1.3). Catalysed by dihydrofolate reductase: E0W69_014360, E0W69_003980.
- Folate => Tetrahydrofolate. Tetrahydrofolate + 2 NADP+ <=> Folate + 2 NADPH + 2 H+ (R00940, EC 1.5.1.3). Catalysed by dihydrofolate reductase: E0W69_014360, E0W69_003980.
- Folate <=> Dihydrofolate. Dihydrofolate + NAD+ <=> Folate + NADH + H+ (R02235, EC 1.5.1.3). Catalysed by dihydrofolate reductase: E0W69_014360, E0W69_003980.
- Folate <=> Dihydrofolate. Dihydrofolate + NADP+ <=> Folate + NADPH + H+ (R02236, EC 1.5.1.3). Catalysed by dihydrofolate reductase: E0W69_014360, E0W69_003980.

Name of this pathway: One carbon pool by folate - Rhizosphaericola mali
KEGG pathway arac00670
Class: Metabolism > Metabolism of cofactors and vitamins

[Modules complete in this genome]
- Glycine cleavage system (M00621)
